Organism: Chenopodium quinoa
Source: MapMan bin assignment (PLAZA 5.0)

Genes assigned to this bin (4):
AUR62029746 LOC110694424 LOC110699924 LOC110731343

MapMan bin: Carbohydrate metabolism > mannose metabolism > phosphomannomutase
Identifier: 3.6.2
Parent bin: Carbohydrate metabolism > mannose metabolism
